Phosphotransferase system (PTS) - Dickeya parazeae
KEGG pathway ddc02060
Organism: Dickeya parazeae (Prokaryotes > Bacteria > Enterobacteria > Dickeya)
Projected from a reference pathway through KEGG orthologs, so not all of it need apply to this organism.
Class: Environmental Information Processing > Membrane transport

The phosphoenolpyruvate (PEP)-dependent phosphotransferase system (PTS) is a major mechanism used by bacteria for uptake of carbohydrates, particularly hexoses, hexitols, and disaccharides, where the source of energy is from PEP. The PTS consists of two general components, enzyme I (EI) and histidine phosphocarrier protein (HPr), and of membrane-bound sugar specific permeases (enzymes II). Each enzyme II (EII) complex consists of one or two hydrophobic integral membrane domains (domains C and D) and two hydrophilic domains (domains A and B). EII complexes may exist as distinct proteins or as a single multidomain protein. The PTS catalyzes the uptake of carbohydrates and their conversion into their respective phosphoesters during transport. There are four successive phosphoryl transfers in the PTS. Initial autophosphorylation of EI, using PEP as a substrate, is followed by transfer of the phosphoryl group from EI to HPr. EIIA catalyzes the self-phosphoryl transfer from HPr after which the phosphoryl group is transferred to histidine or cysteine residues of EIIB. The sugar is transported through the membrane-bound EIIC and is phosphorylated by the appropriate sugar-specific EIIB.

## Interactions and regulation (reference wiring, genes placed by orthology)
* Key: -> activation, -| inhibition, => induced expression, =| repressed expression, --- binding, -+- dissociation, ..> indirect effect, -/- lost interaction, ... state change.
* Dd586_0815 [ptsI] -> Dd586_0816 [ptsH] (phosphorylation)
* Dd586_0816 [ptsH] -> the complex of Dd586_0814 [crr] + Dd586_1594 [ptsG]; Dd586_1160 [nagE]; Dd586_0814 [crr]; Dd586_0344 [scrA]; Dd586_1659 [bglF]/Dd586_4209 [bglF]; the complex of Dd586_3408 [celB] + Dd586_3406 [celA] + Dd586_3409 [celC]; Dd586_0061 [mtlA]; the complex of Dd586_1972 [manZ] + Dd586_1973 [manY] + Dd586_1974 [manX]; Dd586_2951 [ulaA] (phosphorylation)
* The complex of Dd586_0814 [crr] + Dd586_1594 [ptsG] is linked to D-Glucose 6-phosphate (relation type not given)
* The complex of Dd586_1972 [manZ] + Dd586_1973 [manY] + Dd586_1974 [manX] is linked to D-Mannose 6-phosphate (relation type not given)
* Dd586_1160 [nagE] is linked to N-Acetyl-D-glucosamine 6-phosphate (relation type not given)
* Dd586_0814 [crr] is linked to Maltose 6'-phosphate/D-Glucose 6-phosphate (relation type not given)
* Dd586_1659 [bglF]/Dd586_4209 [bglF] is linked to Arbutin 6-phosphate/Salicin 6-phosphate (relation type not given)
* Dd586_0344 [scrA] is linked to Sucrose 6-phosphate (relation type not given)
* Dd586_0814 [crr] is linked to Arbutin 6-phosphate/Salicin 6-phosphate/6-Phospho-beta-D-glucosyl-(1,4)-D-glucose (relation type not given)
* Dd586_0814 [crr] is linked to N-Acetylmuramic acid 6-phosphate (relation type not given)
* Dd586_0814 [crr] is linked to alpha,alpha'-Trehalose 6-phosphate (relation type not given)
* Dd586_0061 [mtlA] is linked to D-Mannitol 1-phosphate (relation type not given)
* Dd586_2951 [ulaA] is linked to L-Ascorbate 6-phosphate (relation type not given)
* The complex of Dd586_3408 [celB] + Dd586_3406 [celA] + Dd586_3409 [celC] is linked to N,N'-Diacetylchitobiose 6'-phosphate/6-Phospho-beta-D-glucosyl-(1,4)-D-glucose (relation type not given)
* Dd586_0815 [ptsI] -> Dd586_2366 [fruB]/Dd586_0816 [ptsH] (phosphorylation)
* Dd586_2366 [fruB]/Dd586_0816 [ptsH] -> Dd586_2364 [fruA] (phosphorylation)
* D-Glucose is linked to the complex of Dd586_0814 [crr] + Dd586_1594 [ptsG] (relation type not given)
* D-Mannose is linked to the complex of Dd586_1972 [manZ] + Dd586_1973 [manY] + Dd586_1974 [manX] (relation type not given)
* Dd586_2365 [fruK] is linked to beta-D-Fructose 1,6-bisphosphate (relation type not given)
* N-Acetyl-D-glucosamine is linked to Dd586_1160 [nagE] (relation type not given)
* Maltose/D-Glucose is linked to Dd586_0814 [crr] (relation type not given)
* Dd586_0898 [ptsP] -> Dd586_0281 [ptsO] (phosphorylation)
* Dd586_0281 [ptsO] -> Dd586_0283 [ptsN] (phosphorylation)
* Sucrose is linked to Dd586_0344 [scrA] (relation type not given)
* Arbutin/Salicin is linked to Dd586_1659 [bglF]/Dd586_4209 [bglF] (relation type not given)
* Arbutin/Salicin/Cellobiose is linked to Dd586_0814 [crr] (relation type not given)
* Nitrogen is linked to Dd586_0283 [ptsN] (relation type not given)
* alpha,alpha-Trehalose is linked to Dd586_0814 [crr] (relation type not given)
* N-Acetylmuramate is linked to Dd586_0814 [crr] (relation type not given)
* Mannitol is linked to Dd586_0061 [mtlA] (relation type not given)
* Ascorbate is linked to Dd586_2951 [ulaA] (relation type not given)
* Cellobiose/Chitobiose is linked to the complex of Dd586_3408 [celB] + Dd586_3406 [celA] + Dd586_3409 [celC] (relation type not given)

## Genes
* Dd586_0815: phosphoenolpyruvate-protein phosphotransferase [K08483; EC 2.7.3.9]
* Dd586_0816: Phosphotransferase system, phosphocarrier protein HPr [K02784]
* Dd586_0814: PTS system, glucose subfamily, IIA subunit [K02777; EC 2.7.1.-]
* Dd586_1594: PTS system, glucose-specific IIBC subunit [K02779; EC 2.7.1.199]
* Dd586_1160: PTS system, N-acetylglucosamine-specific IIBC subunit [K02804; EC 2.7.1.193]
* Dd586_0344: PTS system, sucrose-specific IIBC subunit [K02810; EC 2.7.1.211]
* Dd586_1659: PTS system, beta-glucoside-specific IIABC subunit [K02757; EC 2.7.1.-]
* Dd586_4209: PTS system, beta-glucoside-specific IIABC subunit [K02757; EC 2.7.1.-]
* Dd586_0061: PTS system, mannitol-specific IIC subunit [K02800; EC 2.7.1.197]
* Dd586_3409: phosphotransferase system PTS lactose/cellobiose-specific IIA subunit [K02759; EC 2.7.1.196, 2.7.1.205]
* Dd586_3406: phosphotransferase system lactose/cellobiose-specific IIB subunit [K02760; EC 2.7.1.196, 2.7.1.205]
* Dd586_3408: PTS system, lactose/cellobiose family IIC subunit [K02761]
* Dd586_1974: PTS system, mannose/fructose/sorbose family, IIB subunit [K02794; EC 2.7.1.191]
* Dd586_1973: PTS system, mannose/fructose/sorbose family, IIC subunit [K02795]
* Dd586_1972: PTS system, mannose/fructose/sorbose family, IID subunit [K02796]
* Dd586_2951: putative sugar-specific permease SgaT/UlaA [K03475]
* Dd586_2366: phosphocarrier, HPr family [K11183; EC 2.7.1.202]
* Dd586_2364: PTS system, fructose subfamily, IIC subunit [K02770; EC 2.7.1.202]
* Dd586_2365: 1-phosphofructokinase [K00882; EC 2.7.1.56]
* Dd586_0898: PTSINtr with GAF domain, PtsP [K08484; EC 2.7.3.9]
* Dd586_0281: Phosphotransferase system, phosphocarrier protein HPr [K08485]
* Dd586_0283: putative PTS IIA-like nitrogen-regulatory protein PtsN [K02806; EC 2.7.1.-]
